Organism: Streptacidiphilus jiangxiensis. Proteins placed by automatic annotation (unreviewed entries).

Sub-pathway: phosphatidylethanolamine from CDP-diacylglycerol
Step 2 of 2: phosphatidylserine decarboxylase (EC 4.1.1.65). Genes: psd (SAMN05414137_104445, A0A1H7LDK8)
  a 1,2-diacyl-sn-glycero-3-phospho-L-serine + H(+) = a 1,2-diacyl-sn-glycero-3-phosphoethanolamine + CO2 [RHEA:20828]

Pathway: phosphatidylethanolamine biosynthesis (phospholipid metabolism) in Streptacidiphilus jiangxiensis.
